Pathway: Propanoate metabolism - Desemzia incerta
KEGG pathway dinc00640
Organism: Desemzia incerta (Prokaryotes > Bacteria > Bacilli > Desemzia)
Projected from a reference pathway through KEGG orthologs, so not all of it need apply to this organism.
Class: Metabolism > Carbohydrate metabolism

Reactions:
- Propanoyl-CoA <=> Propenoyl-CoA. Electron-transferring flavoprotein + Propanoyl-CoA <=> Reduced electron-transferring flavoprotein + Propenoyl-CoA (R04432, EC 1.3.8.1). Catalysed by butyryl-CoA dehydrogenase: QNK01_02115.
- Propanoyl phosphate <=> Propanoyl-CoA. Propanoyl-CoA + Orthophosphate <=> Propanoyl phosphate + CoA (R00921, EC 2.3.1.8). Catalysed by phosphate acetyltransferase: pta (QNK01_01200).
- 2-Oxobutanoate <=> Propanoyl-CoA. 2-Oxobutanoate + CoA <=> Propanoyl-CoA + Formate (R06987, EC 2.3.1.54). Catalysed by formate C-acetyltransferase: pflB (QNK01_09215).
- Enzyme N6-(dihydrolipoyl)lysine => Enzyme N6-(lipoyl)lysine. Enzyme N6-(dihydrolipoyl)lysine + NAD+ <=> Enzyme N6-(lipoyl)lysine + NADH + H+ (R07618, EC 1.8.1.4). Catalysed by dihydrolipoyl dehydrogenase: lpdA (QNK01_06110), lpdA (QNK01_08420).
- Propanoate <=> Propanoyl-CoA. Acetyl-CoA + Propanoate <=> Acetate + Propanoyl-CoA (R00928, EC 2.8.3.1). Catalysed by propionate CoA-transferase: QNK01_02130.
- Propanoate <=> Propanoyl phosphate. ATP + Propanoate <=> ADP + Propanoyl phosphate (R01353, EC 2.7.2.1). Catalysed by acetate kinase: QNK01_08170.
- Propenoyl-CoA => Propanoyl-CoA. Propanoyl-CoA + NADP+ <=> Propenoyl-CoA + NADPH + H+ (R00919, EC 1.3.1.-). Catalysed by acrylyl-CoA reductase (NADPH): QNK01_00975.
- Acetyl-CoA => Malonyl-CoA. ATP + Acetyl-CoA + HCO3- <=> ADP + Orthophosphate + Malonyl-CoA (R00742, EC 6.4.1.2). Catalysed by acetyl-CoA carboxylase, biotin carboxylase subunit: QNK01_10015; acetyl-CoA carboxylase carboxyl transferase subunit alpha: accA (QNK01_10005); acetyl-CoA carboxylase carboxyl transferase subunit beta: accD (QNK01_10010); acetyl-CoA carboxylase biotin carboxyl carrier protein: accB (QNK01_10025).
- 2-Hydroxybutanoic acid <=> 2-Oxobutanoate. 2-Hydroxybutanoic acid + NAD+ <=> 2-Oxobutanoate + NADH + H+ (R01000, EC 1.1.1.27). Catalysed by L-lactate dehydrogenase: QNK01_04355.
- Glycerone phosphate => Methylglyoxal. Glycerone phosphate <=> Methylglyoxal + Orthophosphate (R01016, EC 4.2.3.3). Catalysed by methylglyoxal synthase: mgsA (QNK01_05280).
- (S)-Lactaldehyde <=> Methylglyoxal. (S)-Lactaldehyde + NADP+ <=> Methylglyoxal + NADPH + H+ (R02260, EC 1.1.1.283). Catalysed by methylglyoxal/glyoxal reductase: QNK01_01160.
- (S)-Lactate <=> Lactoyl-CoA. Lactoyl-CoA + Propanoate <=> (S)-Lactate + Propanoyl-CoA (R01449, EC 2.8.3.1). Catalysed by propionate CoA-transferase: QNK01_02130.

Compounds on the reference map, across all species:
Acetyl-CoA; Succinate; Thiamin diphosphate; Malonyl-CoA; Succinyl-CoA; beta-Alanine; Propanoyl-CoA; 2-Oxobutanoate; Glycerone phosphate; Propanoate; (S)-Lactate; 3-Oxopropanoate; (S)-Lactaldehyde; Propanal; Acrylic acid; Methylglyoxal; Propane-1,2-diol; (S)-Methylmalonyl-CoA; Propynoate; Lactoyl-CoA; Propenoyl-CoA; 3-Hydroxypropanoate; (R)-Methylmalonyl-CoA; Methylmalonate; 2-Methylcitrate; beta-Alanyl-CoA; Propanoyl phosphate; (Z)-But-2-ene-1,2,3-tricarboxylate; (2S,3R)-3-Hydroxybutane-1,2,3-tricarboxylate; Hydroxyacetone; 3-Hydroxypropionyl-CoA; Propane-1-ol; Propionyladenylate; 2-Hydroxybutanoic acid; 3-Oxopropionyl-CoA; (S)-Methylmalonate semialdehyde; Enzyme N6-(lipoyl)lysine; Enzyme N6-(dihydrolipoyl)lysine; 2-(alpha-Hydroxypropyl)thiamine diphosphate; Enzyme N6-(S-propyldihydrolipoyl)lysine; 2-Methyl-trans-aconitate

Related pathways:
- Glycolysis / Gluconeogenesis; Citrate cycle (TCA cycle); Glycine, serine and threonine metabolism; Cysteine and methionine metabolism; Valine, leucine and isoleucine degradation; beta-Alanine metabolism; Pyruvate metabolism; Pantothenate and CoA biosynthesis
